Organism: Drosophila melanogaster

Inferred computationally, by protein orthology, from the curated human pathway; names of forms and residue numbers follow that pathway's proteins.

Steps, following the curated links (steps without a link are placed after those that make their inputs):

Step 1: RAC1 and CDC42 activate PAK1
Active RAC1/CDC42 [plasma membrane] + PAK1 dimer [cytosol] -> RAC1:GTP,CDC42:GTP:PAK1 [plasma membrane] + Homologues of PAK1 [cytosol]
Inhibitors (-): Mer [plasma membrane]
Where:
  Active RAC1/CDC42 = any of CDC42:GTP, RAC1:GTP
  CDC42:GTP = complex of GTP, CDC42
  RAC1:GTP = complex of GTP, RAC1
  PAK1 dimer = complex of 2 Homologues of PAK1
  Homologues of PAK1 = any of PAK1 (Pak3), PAK1
  RAC1:GTP,CDC42:GTP:PAK1 = complex of Homologues of PAK1, Active RAC1/CDC42
PMID: 10496324, 15548136, 12488490, 9705280, 12189515, 11804587
Next: step 4

Step 2: RAC1 and CDC42 activate PAK3
PAK3 dimer [cytosol] + Active RAC1/CDC42 [plasma membrane] -> PAK3 [cytosol] + CDC42:GTP,RAC1:GTP:PAK3 [plasma membrane]
Where:
  PAK3 dimer = complex of 2 PAK3
  CDC42:GTP,RAC1:GTP:PAK3 = complex of PAK3, Active RAC1/CDC42
PMID: 8107774, 10470034, 7559638, 9535855, 10975528, 19513348, 11804587
Follows, from another pathway: Activation of RAC1 by the PXN:CRK complex
Next: step 4

Step 3: RAC1 and CDC42 activate PAK2
PAK2 dimer [cytosol] + Active RAC1/CDC42 [plasma membrane] -> CDC42:GTP,RAC1:GTP:PAK2 [plasma membrane] + Homologues of PAK2 [cytosol]
Where:
  PAK2 dimer = complex of 2 Homologues of PAK2
  Homologues of PAK2 = any of PAK2 (Pak3), PAK2
  CDC42:GTP,RAC1:GTP:PAK2 = complex of Homologues of PAK2, Active RAC1/CDC42
PMID: 8107774, 10470034, 7559638, 9535855, 10975528, 19513348, 11804587
Follows, from another pathway: Activation of RAC1 by the PXN:CRK complex
Next: step 4

Step 4: Autophosphorylation of PAK1,2,3
2 ATP [cytosol] + CDC42:GTP,RAC1:GTP:PAK1,PAK2,PAK3 [plasma membrane] -> p-S,T-PAK1,2,3 [cytosol] + 3 Active RAC1/CDC42 [plasma membrane] + 2 ADP [cytosol]
Catalysed by: CDC42:GTP,RAC1:GTP:PAK1,PAK2,PAK3 [plasma membrane], protein serine/threonine kinase activity (EC 2.7.11.-)
Where:
  CDC42:GTP,RAC1:GTP:PAK1,PAK2,PAK3 = any of RAC1:GTP,CDC42:GTP:PAK1, CDC42:GTP,RAC1:GTP:PAK2, CDC42:GTP,RAC1:GTP:PAK3
  p-S,T-PAK1,2,3 = any of Homologues of p-S144,T423-PAK1, Homologues of p-S141,T402-PAK2, p-S154,T436-PAK3 (Pak)
  Homologues of p-S144,T423-PAK1 = any of p-S144,T423-PAK1 (Pak3), p-S144,T423-PAK1 (Pak)
  p-S144,T423-PAK1 (Pak3): with O-phospho-L-serine at 144, O-phospho-L-threonine at 423
  p-S144,T423-PAK1 (Pak): with O-phospho-L-serine at 144, O-phospho-L-threonine at 423
  Homologues of p-S141,T402-PAK2 = any of p-S141,T402-PAK2 (Pak3), p-S141,T402-PAK2 (Pak)
  p-S141,T402-PAK2 (Pak3): with O-phospho-L-serine at 141, O-phospho-L-threonine at 402
  p-S141,T402-PAK2 (Pak): with O-phospho-L-serine at 141, O-phospho-L-threonine at 402
  p-S154,T436-PAK3 (Pak): with O-phospho-L-serine at 154, O-phospho-L-threonine at 436
PMID: 16204230, 10975528, 11278486, 21098037, 11804587
Next: step 7, step 8, step 5

Step 5: FLNA binds PAK1
FLNA + Homologues of p-S144,T423-PAK1 -> p-S144,T423-PAK1:FLNA
Compartment: cytosol
Where:
  FLNA = complex of 2 cher
  p-S144,T423-PAK1:FLNA = complex of FLNA, Homologues of p-S144,T423-PAK1
PMID: 12198493
Follows, from another pathway: Autophosphorylation of PAK1
Next: step 6

Step 6: PAK1 phosphorylates FLNA
2 ATP + p-S144,T423-PAK1:FLNA -> Homologues of p-S144,T423-PAK1 + 2 ADP + p-S2152-FLNA
Compartment: cytosol
Catalysed by: p-S144,T423-PAK1:FLNA, protein serine/threonine kinase activity (active unit: Homologues of p-S144,T423-PAK1) (EC 2.7.11.-)
Where:
  p-S2152-FLNA = complex of 2 phospho-cher
  phospho-cher: with O-phospho-L-serine at 2152
PMID: 12198493

Step 7: PAK1 phosphorylates LIMK1
ATP + LIMK1 -> p-T508-LIMK1 + ADP
Compartment: cytosol
Catalysed by: Homologues of p-S144,T423-PAK1, protein serine/threonine kinase activity (EC 2.7.11.-)
Where:
  p-T508-LIMK1: with O-phospho-L-threonine at 508
PMID: 11276226, 10559936

Step 8: PAK1 phosphorylates myosin phosphatase
ATP + Myosin phosphatase -> p-T696-PPP1R12A-Myosin phosphatase + ADP
Compartment: cytosol
Catalysed by: Homologues of p-S144,T423-PAK1, protein serine/threonine kinase activity (EC 2.7.11.-)
Where:
  Myosin phosphatase = complex of PPP1CB (flw), Mbs(1-982), Mbs(1-1030)
  p-T696-PPP1R12A-Myosin phosphatase = complex of PPP1CB (flw), Mbs(1-982), phospho-Mbs {O-phospho-L-threonine at 696}
PMID: 23161543
Follows, from another pathway: Autophosphorylation of PAK1

Step 9: NF2 binds PAK1
Mer [plasma membrane] + PAK1 dimer [cytosol] -> PAK1:NF2 [plasma membrane]
Where:
  PAK1:NF2 = complex of Mer, PAK1 dimer
PMID: 24166499, 15378014, 15000491, 19289088, 18829550, 14580336

Members (9): Cdc42, LIMK1, Mbs, Mer, Pak, Pak3, Rac1, cher, flw

Pathway: RHO GTPases activate PAKs
Reactome R-DME-5627123

Parent pathway: RHO GTPase Effectors

PMID: 8107774, 16204230, 7559638, 10470034, 9535855, 10975528, 11278486, 22340718, 21098037, 19513348, 11804587